Complex: Predicted complex CACTIN-STEEP1
Organism: Homo sapiens
Complex Portal accession: CPX-24228

Components:
1. CACTIN (Splicing factor Cactin, UniProt Q8WUQ7)
2. STEEP1 (STING ER exit protein, UniProt Q9H5V9)

hu.MAP: huMAP3_01423.1
Evidence: machine learning method evidence used in automatic assertion (ECO:0008004)